Oxidative phosphorylation in Gossypium raimondii

Class: Energy metabolism. Proteins placed by automatic annotation (unreviewed entries).

Member: cytochrome-c oxidase (EC 7.1.1.9). Genes: cox1 (B456_001G162500, A0A0D2PSD0), B456_013G213100 (A0A0D2U4U3)
  4 Fe(II)-[cytochrome c] + O2 + 8 H(+)(in) = 4 Fe(III)-[cytochrome c] + 2 H2O + 4 H(+)(out) [RHEA:11436]
